A KEGG organism pathway
Organism: Rhodococcus jostii (Prokaryotes > Bacteria > Actinomycetota > Rhodococcus)
The steps and any description are KEGG's general ones. This genome's genes are matched to them by orthology.

Reaction sequence 1:
1) 5-Phospho-alpha-D-ribose 1-diphosphate + L-Glutamine => 5-Phosphoribosylamine. 5-Phosphoribosylamine + Diphosphate + L-Glutamate <=> L-Glutamine + 5-Phospho-alpha-D-ribose 1-diphosphate + H2O (R01072, EC 2.4.2.14). Catalysed by amidophosphoribosyltransferase: purF (RHA1_ro04840).
2) 5-Phosphoribosylamine => 5'-Phosphoribosylglycinamide. ATP + 5-Phosphoribosylamine + Glycine <=> ADP + Orthophosphate + 5'-Phosphoribosylglycinamide (R04144, EC 6.3.4.13). Catalysed by phosphoribosylamine---glycine ligase: purD (RHA1_ro04777).
3) 5'-Phosphoribosylglycinamide => 5'-Phosphoribosyl-N-formylglycinamide. 10-Formyltetrahydrofolate + 5'-Phosphoribosylglycinamide <=> Tetrahydrofolate + 5'-Phosphoribosyl-N-formylglycinamide (R04325, EC 2.1.2.2). Catalysed by phosphoribosylglycinamide formyltransferase 1: purN (RHA1_ro05578). Alternatively: Formate + ATP + 5'-Phosphoribosylglycinamide <=> ADP + Orthophosphate + 5'-Phosphoribosyl-N-formylglycinamide (R06974, EC 6.3.1.21). Catalysed by phosphoribosylglycinamide formyltransferase 2: purT (RHA1_ro02245).
4) 5'-Phosphoribosyl-N-formylglycinamide => 2-(Formamido)-N1-(5'-phosphoribosyl)acetamidine. ATP + 5'-Phosphoribosyl-N-formylglycinamide + L-Glutamine + H2O <=> ADP + Orthophosphate + 2-(Formamido)-N1-(5'-phosphoribosyl)acetamidine + L-Glutamate (R04463, EC 6.3.5.3). Catalysed by phosphoribosylformylglycinamidine synthase subunit PurS: RHA1_ro04826; phosphoribosylformylglycinamidine synthase subunit PurQ / glutaminase: purQ (RHA1_ro04827); phosphoribosylformylglycinamidine synthase subunit PurL: purL (RHA1_ro04835).
5) 2-(Formamido)-N1-(5'-phosphoribosyl)acetamidine => Aminoimidazole ribotide. ATP + 2-(Formamido)-N1-(5'-phosphoribosyl)acetamidine <=> ADP + Orthophosphate + Aminoimidazole ribotide (R04208, EC 6.3.3.1). Catalysed by phosphoribosylformylglycinamidine cyclo-ligase: purM (RHA1_ro04841).
6) Aminoimidazole ribotide => 5-Carboxyamino-1-(5-phospho-D-ribosyl)imidazole. ATP + Aminoimidazole ribotide + HCO3- <=> ADP + Orthophosphate + 5-Carboxyamino-1-(5-phospho-D-ribosyl)imidazole (R07404, EC 6.3.4.18). Catalysed by 5-(carboxyamino)imidazole ribonucleotide synthase: purK (RHA1_ro06299).
7) 5-Carboxyamino-1-(5-phospho-D-ribosyl)imidazole <=> 1-(5-Phospho-D-ribosyl)-5-amino-4-imidazolecarboxylate (R07405, EC 5.4.99.18). Catalysed by 5-(carboxyamino)imidazole ribonucleotide mutase: purE (RHA1_ro06300).
8) 1-(5-Phospho-D-ribosyl)-5-amino-4-imidazolecarboxylate <=> 1-(5'-Phosphoribosyl)-5-amino-4-(N-succinocarboxamide)-imidazole. ATP + 1-(5-Phospho-D-ribosyl)-5-amino-4-imidazolecarboxylate + L-Aspartate <=> ADP + Orthophosphate + 1-(5'-Phosphoribosyl)-5-amino-4-(N-succinocarboxamide)-imidazole (R04591, EC 6.3.2.6). Catalysed by phosphoribosylaminoimidazole-succinocarboxamide synthase: purC (RHA1_ro04817).
9) 1-(5'-Phosphoribosyl)-5-amino-4-(N-succinocarboxamide)-imidazole <=> 1-(5'-Phosphoribosyl)-5-amino-4-imidazolecarboxamide. 1-(5'-Phosphoribosyl)-5-amino-4-(N-succinocarboxamide)-imidazole <=> Fumarate + 1-(5'-Phosphoribosyl)-5-amino-4-imidazolecarboxamide (R04559, EC 4.3.2.2). Catalysed by adenylosuccinate lyase: purB (RHA1_ro04787).
10) 1-(5'-Phosphoribosyl)-5-amino-4-imidazolecarboxamide => 1-(5'-Phosphoribosyl)-5-formamido-4-imidazolecarboxamide. 10-Formyltetrahydrofolate + 1-(5'-Phosphoribosyl)-5-amino-4-imidazolecarboxamide <=> Tetrahydrofolate + 1-(5'-Phosphoribosyl)-5-formamido-4-imidazolecarboxamide (R04560, EC 2.1.2.3). Catalysed by phosphoribosylaminoimidazolecarboxamide formyltransferase / IMP cyclohydrolase: purH (RHA1_ro05579).
11) 1-(5'-Phosphoribosyl)-5-formamido-4-imidazolecarboxamide <=> IMP. IMP + H2O <=> 1-(5'-Phosphoribosyl)-5-formamido-4-imidazolecarboxamide (R01127, EC 3.5.4.10). Catalysed by phosphoribosylaminoimidazolecarboxamide formyltransferase / IMP cyclohydrolase: purH.

Reaction sequence 2:
1) Xanthine => Urate. Xanthine + NAD+ + H2O <=> Urate + NADH + H+ (R02103, EC 1.17.1.4). Catalysed by xanthine dehydrogenase YagR molybdenum-binding subunit: xdhA (RHA1_ro00135); xanthine dehydrogenase YagS FAD-binding subunit: xdhB (RHA1_ro00134); xanthine dehydrogenase YagT iron-sulfur-binding subunit: xdhC (RHA1_ro00133).
2) Urate => 5-Hydroxyisourate. Urate + Oxygen + H2O <=> 5-Hydroxyisourate + Hydrogen peroxide (R02106, EC 1.7.3.3). Catalysed by urate oxidase: RHA1_ro04509, RHA1_ro01568.
3) 5-Hydroxyisourate => 5-Hydroxy-2-oxo-4-ureido-2,5-dihydro-1H-imidazole-5-carboxylate. 5-Hydroxyisourate + H2O <=> 5-Hydroxy-2-oxo-4-ureido-2,5-dihydro-1H-imidazole-5-carboxylate (R06601, EC 3.5.2.17). Catalysed by 5-hydroxyisourate hydrolase: RHA1_ro04510, RHA1_ro01567.
4) 5-Hydroxy-2-oxo-4-ureido-2,5-dihydro-1H-imidazole-5-carboxylate => (S)-Allantoin. 5-Hydroxy-2-oxo-4-ureido-2,5-dihydro-1H-imidazole-5-carboxylate <=> (S)-Allantoin + CO2 (R06604, EC 4.1.1.97). Catalysed by 2-oxo-4-hydroxy-4-carboxy-5-ureidoimidazoline decarboxylase: RHA1_ro04511, RHA1_ro01566.
5) (S)-Allantoin <=> Allantoate. (S)-Allantoin + H2O <=> Allantoate (R02425, EC 3.5.2.5). Catalysed by allantoinase: RHA1_ro02570; allantoinase: RHA1_ro04520.
6) Allantoate <=> Urea. Allantoate + H2O <=> (S)-Ureidoglycolate + Urea (R02422, EC 3.5.3.4). Catalysed by allantoicase: RHA1_ro02572.

Reaction sequence 3 (genes listed for only part of it):
1) AMP => IMP. Reaction R00181. No gene is listed for this step.
2) IMP => Inosine. IMP + H2O <=> Inosine + Orthophosphate (R01126, EC 3.1.3.5). Catalysed by 5'-nucleotidase: RHA1_ro04127; 5'-nucleotidase: RHA1_ro02233.
3) From the substrate of step 1: AMP => Adenosine. AMP + H2O <=> Adenosine + Orthophosphate (R00183, EC 3.1.3.5). Catalysed by 5'-nucleotidase: RHA1_ro04127; 5'-nucleotidase: RHA1_ro02233.
4) Adenosine => Inosine. Adenosine + H2O <=> Inosine + Ammonia (R01560, EC 3.5.4.4). Catalysed by adenosine deaminase: add2 (RHA1_ro06251); purine-nucleoside/S-methyl-5'-thioadenosine phosphorylase / adenosine deaminase: RHA1_ro01084.
5) Inosine <=> Hypoxanthine. Inosine + Orthophosphate <=> Hypoxanthine + alpha-D-Ribose 1-phosphate (R01863, EC 2.4.2.1). Catalysed by purine-nucleoside phosphorylase: RHA1_ro06257; purine-nucleoside/S-methyl-5'-thioadenosine phosphorylase / adenosine deaminase: RHA1_ro01084.
6) Hypoxanthine => Xanthine. Hypoxanthine + NAD+ + H2O <=> Xanthine + NADH + H+ (R01768, EC 1.17.1.4). Catalysed by xanthine dehydrogenase YagR molybdenum-binding subunit: xdhA; xanthine dehydrogenase YagS FAD-binding subunit: xdhB; xanthine dehydrogenase YagT iron-sulfur-binding subunit: xdhC.
7) Xanthine => Urate. Reaction R02103 (xdhA, xdhB, xdhC), as in step 1 of reaction sequence 2.

Reaction sequence 4:
1) IMP => Xanthosine 5'-phosphate. IMP + NAD+ + H2O <=> Xanthosine 5'-phosphate + NADH + H+ (R01130, EC 1.1.1.205). Catalysed by IMP dehydrogenase: RHA1_ro06200, guaB1 (RHA1_ro06199).
2) Xanthosine 5'-phosphate => GMP. ATP + Xanthosine 5'-phosphate + Ammonia <=> AMP + Diphosphate + GMP (R01230, EC 6.3.5.2). Catalysed by GMP synthase (glutamine-hydrolysing): guaA (RHA1_ro06202). Alternatively: ATP + Xanthosine 5'-phosphate + L-Glutamine + H2O <=> AMP + Diphosphate + GMP + L-Glutamate (R01231, EC 6.3.5.2). Catalysed by GMP synthase (glutamine-hydrolysing): guaA.
3) GMP <=> GDP. ATP + GMP <=> ADP + GDP (R00332, EC 2.7.4.8). Catalysed by guanylate kinase: gmk (RHA1_ro07155).
4) GDP <=> GTP. ATP + GDP <=> ADP + GTP (R00330, EC 2.7.4.6). Catalysed by nucleoside-diphosphate kinase: ndkA (RHA1_ro01315).

Reaction sequence 5:
1) IMP => N6-(1,2-Dicarboxyethyl)-AMP. GTP + IMP + L-Aspartate <=> GDP + Orthophosphate + N6-(1,2-Dicarboxyethyl)-AMP (R01135, EC 6.3.4.4). Catalysed by adenylosuccinate synthase: purA2 (RHA1_ro08616), purA1 (RHA1_ro05551).
2) N6-(1,2-Dicarboxyethyl)-AMP => AMP. N6-(1,2-Dicarboxyethyl)-AMP <=> Fumarate + AMP (R01083, EC 4.3.2.2). Catalysed by adenylosuccinate lyase: purB.
3) AMP <=> ADP. ATP + AMP <=> 2 ADP (R00127, EC 2.7.4.3). Catalysed by adenylate kinase: adk1 (RHA1_ro06154), adk2 (RHA1_ro07078).
4) ADP <=> ATP. ATP + NDP <=> ADP + Nucleoside triphosphate (R00331, EC 2.7.4.6). Catalysed by nucleoside-diphosphate kinase: ndkA.

Reaction sequence 6:
1) ADP => dADP. dADP + Thioredoxin disulfide + H2O <=> Thioredoxin + ADP (R02017, EC 1.17.4.1). Catalysed by ribonucleoside-diphosphate reductase alpha chain: RHA1_ro06441; ribonucleoside-diphosphate reductase beta chain: nrdG (RHA1_ro06442), RHA1_ro06217.
2) dADP <=> dATP. ATP + dADP <=> ADP + dATP (R01137, EC 2.7.4.6). Catalysed by nucleoside-diphosphate kinase: ndkA.
3) New starting compound: GDP => dGDP. dGDP + Thioredoxin disulfide + H2O <=> GDP + Thioredoxin (R02019, EC 1.17.4.1). Catalysed by ribonucleoside-diphosphate reductase alpha chain: RHA1_ro06441; ribonucleoside-diphosphate reductase beta chain: nrdG, RHA1_ro06217.
4) dGDP <=> dGTP. ATP + dGDP <=> ADP + dGTP (R01857, EC 2.7.4.6). Catalysed by nucleoside-diphosphate kinase: ndkA.
5) New starting compound: CDP => dCDP. dCDP + Thioredoxin disulfide + H2O <=> Thioredoxin + CDP (R02024, EC 1.17.4.1). Catalysed by ribonucleoside-diphosphate reductase alpha chain: RHA1_ro06441; ribonucleoside-diphosphate reductase beta chain: nrdG, RHA1_ro06217.
6) dCDP => dCTP. ATP + dCDP <=> ADP + dCTP (R02326, EC 2.7.4.6). Catalysed by nucleoside-diphosphate kinase: ndkA.
7) New starting compound: UDP => dUDP. dUDP + Thioredoxin disulfide + H2O <=> Thioredoxin + UDP (R02018, EC 1.17.4.1). Catalysed by ribonucleoside-diphosphate reductase alpha chain: RHA1_ro06441; ribonucleoside-diphosphate reductase beta chain: nrdG, RHA1_ro06217.
8) dUDP => dUTP. ATP + dUDP <=> ADP + dUTP (R02331, EC 2.7.4.6). Catalysed by nucleoside-diphosphate kinase: ndkA.

Reaction sequence 7:
1) GMP => Guanosine. GMP + H2O <=> Guanosine + Orthophosphate (R01227, EC 3.1.3.5). Catalysed by 5'-nucleotidase: RHA1_ro04127; 5'-nucleotidase: RHA1_ro02233.
2) Guanosine <=> Guanine. Guanosine + Orthophosphate <=> Guanine + alpha-D-Ribose 1-phosphate (R02147, EC 2.4.2.1). Catalysed by purine-nucleoside phosphorylase: RHA1_ro06257; purine-nucleoside/S-methyl-5'-thioadenosine phosphorylase / adenosine deaminase: RHA1_ro01084.
3) Guanine => Xanthine. Guanine + H2O <=> Xanthine + Ammonia (R01676, EC 3.5.4.3). Catalysed by guanine deaminase: RHA1_ro03824.
4) Xanthine => Urate. Reaction R02103 (xdhA, xdhB, xdhC), as in step 1 of reaction sequence 2.

Further reactions:
  D-Ribose 5-phosphate => 5-Phospho-alpha-D-ribose 1-diphosphate. ATP + D-Ribose 5-phosphate <=> AMP + 5-Phospho-alpha-D-ribose 1-diphosphate (R01049, EC 2.7.6.1). Catalysed by ribose-phosphate pyrophosphokinase: prsA (RHA1_ro05723).
  1-(5'-Phosphoribosyl)-5-amino-4-imidazolecarboxamide <=> 5-Amino-4-imidazolecarboxyamide. 1-(5'-Phosphoribosyl)-5-amino-4-imidazolecarboxamide + Diphosphate <=> 5-Amino-4-imidazolecarboxyamide + 5-Phospho-alpha-D-ribose 1-diphosphate (R04378, EC 2.4.2.7). Catalysed by adenine phosphoribosyltransferase: RHA1_ro06899.
  Adenine => Hypoxanthine. Adenine + H2O <=> Hypoxanthine + Ammonia (R01244, EC 3.5.4.2). Catalysed by adenine deaminase: add1 (RHA1_ro06027).
  Hypoxanthine => IMP. IMP + Diphosphate <=> Hypoxanthine + 5-Phospho-alpha-D-ribose 1-diphosphate (R01132, EC 2.4.2.8). Catalysed by hypoxanthine phosphoribosyltransferase: hpt (RHA1_ro04404).
  Adenine <=> Deoxyadenosine. Deoxyadenosine + Orthophosphate <=> Adenine + 2-Deoxy-D-ribose 1-phosphate (R02557, EC 2.4.2.1). Catalysed by purine-nucleoside phosphorylase: RHA1_ro06257.
  dAMP <=> dADP. ATP + dAMP <=> ADP + dADP (R01547, EC 2.7.4.3). Catalysed by adenylate kinase: adk1, adk2.
  dAMP <=> Deoxyadenosine. dAMP + H2O <=> Deoxyadenosine + Orthophosphate (R02088, EC 3.1.3.5). Catalysed by 5'-nucleotidase: RHA1_ro04127; 5'-nucleotidase: RHA1_ro02233.
  Deoxyadenosine => Deoxyinosine. Deoxyadenosine + H2O <=> Deoxyinosine + Ammonia (R02556, EC 3.5.4.4). Catalysed by adenosine deaminase: add2.
  Deoxyinosine <=> Hypoxanthine. Deoxyinosine + Orthophosphate <=> Hypoxanthine + 2-Deoxy-D-ribose 1-phosphate (R02748, EC 2.4.2.1). Catalysed by purine-nucleoside phosphorylase: RHA1_ro06257.
  AMP <=> Adenine. AMP + Diphosphate <=> Adenine + 5-Phospho-alpha-D-ribose 1-diphosphate (R00190, EC 2.4.2.7). Catalysed by adenine phosphoribosyltransferase: RHA1_ro06899.
  Inosine => Hypoxanthine. Inosine + H2O <=> Hypoxanthine + D-Ribose (R01770, EC 3.2.2.1). Catalysed by purine nucleosidase: iunH (RHA1_ro07236).
  Adenosine <=> AMP. ATP + Adenosine <=> ADP + AMP (R00185, EC 2.7.1.20). Catalysed by adenosine kinase: RHA1_ro01139.
  Adenosine => Adenine. Adenosine + H2O <=> Adenine + D-Ribose (R01245, EC 3.2.2.1). Catalysed by purine nucleosidase: iunH.
  Adenosine <=> Adenine. Adenosine + Orthophosphate <=> Adenine + alpha-D-Ribose 1-phosphate (R01561, EC 2.4.2.1). Catalysed by purine-nucleoside phosphorylase: RHA1_ro06257; purine-nucleoside/S-methyl-5'-thioadenosine phosphorylase / adenosine deaminase: RHA1_ro01084.
  Xanthine => Xanthosine 5'-phosphate. Xanthosine 5'-phosphate + Diphosphate <=> Xanthine + 5-Phospho-alpha-D-ribose 1-diphosphate (R02142, EC 2.4.2.8). Catalysed by hypoxanthine phosphoribosyltransferase: hpt.
  Xanthosine 5'-phosphate => Xanthosine. Xanthosine 5'-phosphate + H2O <=> Xanthosine + Orthophosphate (R02719, EC 3.1.3.5). Catalysed by 5'-nucleotidase: RHA1_ro04127; 5'-nucleotidase: RHA1_ro02233.
  Xanthosine => Xanthine. Xanthosine + H2O <=> Xanthine + D-Ribose (R02143, EC 3.2.2.1). Catalysed by purine nucleosidase: iunH.
  Xanthosine <=> Xanthine. Xanthosine + Orthophosphate <=> Xanthine + alpha-D-Ribose 1-phosphate (R02297, EC 2.4.2.1). Catalysed by purine-nucleoside phosphorylase: RHA1_ro06257.
  (S)-Allantoin <=> (R)(-)-Allantoin (R03925, EC 5.1.99.3). Catalysed by allantoin racemase: RHA1_ro04517, RHA1_ro02567, RHA1_ro05552.
  (S)-Ureidoglycine => (S)-Ureidoglycolate. (S)-Ureidoglycine + H2O <=> (S)-Ureidoglycolate + Ammonia (R05554, EC 3.5.3.26). Catalysed by (S)-ureidoglycine aminohydrolase: RHA1_ro00571.
  Urea => HCO3- + Ammonia. Urea + 2 H2O <=> HCO3- + 2 Ammonia (R13420, EC 3.5.1.5). Catalysed by urease subunit alpha: ureC (RHA1_ro05680); urease subunit beta: ureB (RHA1_ro05679); urease subunit gamma: ureA (RHA1_ro05678).
  ADP => P1,P4-Bis(5'-adenosyl)tetraphosphate. ADP + ATP <=> Orthophosphate + P1,P4-Bis(5'-adenosyl)tetraphosphate (R00126, EC 2.7.7.53). Catalysed by ATP adenylyltransferase: RHA1_ro06879.
  ATP => AMP. ATP + H2O <=> AMP + Diphosphate (R00087, EC 3.6.1.9). Catalysed by nucleoside triphosphate diphosphatase: RHA1_ro05761.
  ATP => 3',5'-Cyclic AMP. ATP <=> 3',5'-Cyclic AMP + Diphosphate (R00089, EC 4.6.1.1). Catalysed by adenylate cyclase: RHA1_ro05168, RHA1_ro02184, RHA1_ro01460, RHA1_ro05084, RHA1_ro01942.
  3',5'-Cyclic AMP => AMP. 3',5'-Cyclic AMP + H2O <=> AMP (R00191, EC 3.1.4.53). Catalysed by 3',5'-cyclic-AMP phosphodiesterase: RHA1_ro01661.
  GMP => IMP. IMP + Ammonia + NADP+ <=> GMP + NADPH + H+ (R01134, EC 1.7.1.7). Catalysed by GMP reductase: guaB2 (RHA1_ro07243).
  Guanosine => Guanine. Guanosine + H2O <=> Guanine + D-Ribose (R01677, EC 3.2.2.1). Catalysed by purine nucleosidase: iunH.
  Guanine => GMP. GMP + Diphosphate <=> Guanine + 5-Phospho-alpha-D-ribose 1-diphosphate (R01229, EC 2.4.2.8). Catalysed by hypoxanthine phosphoribosyltransferase: hpt.
  dGTP => dGMP. dGTP + H2O <=> dGMP + Diphosphate (R01855, EC 3.6.1.-). Catalysed by XTP/dITP diphosphohydrolase: RHA1_ro01432.
  dGMP <=> Deoxyguanosine. dGMP + H2O <=> Deoxyguanosine + Orthophosphate (R01968, EC 3.1.3.5). Catalysed by 5'-nucleotidase: RHA1_ro04127; 5'-nucleotidase: RHA1_ro02233.
  dGMP <=> dGDP. ATP + dGMP <=> ADP + dGDP (R02090, EC 2.7.4.8). Catalysed by guanylate kinase: gmk.
  N6-Succino-2-amino-2'-deoxyadenylate => dZMP. N6-Succino-2-amino-2'-deoxyadenylate <=> dZMP + Fumarate (R12851, EC 4.3.2.2). Catalysed by adenylosuccinate lyase: purB.
  dZMP => dZDP. dZMP + ATP <=> dZDP + ADP (R12852, EC 2.7.4.8). Catalysed by guanylate kinase: gmk.
  dZDP => dZTP. dZDP + ATP <=> dZTP + ADP (R12853, EC 2.7.4.6). Catalysed by nucleoside-diphosphate kinase: ndkA.
  Deoxyguanosine <=> Guanine. Deoxyguanosine + Orthophosphate <=> Guanine + 2-Deoxy-D-ribose 1-phosphate (R01969, EC 2.4.2.1). Catalysed by purine-nucleoside phosphorylase: RHA1_ro06257.
  dGTP => Deoxyguanosine. dGTP + H2O <=> Deoxyguanosine + Triphosphate (R01856, EC 3.1.5.1). Catalysed by dGTPase: RHA1_ro01216.
  GTP => GMP. GTP + H2O <=> GMP + Diphosphate (R00426, EC 3.6.1.9). Catalysed by nucleoside triphosphate diphosphatase: RHA1_ro05761.
  GTP => Guanosine 3'-diphosphate 5'-triphosphate. ATP + GTP <=> AMP + Guanosine 3'-diphosphate 5'-triphosphate (R00429, EC 2.7.6.5). Catalysed by GTP diphosphokinase / guanosine-3',5'-bis(diphosphate) 3'-diphosphatase: relA (RHA1_ro06900); GTP pyrophosphokinase: RHA1_ro08290.
  Guanosine 3'-diphosphate 5'-triphosphate <=> Guanosine 3',5'-bis(diphosphate). Guanosine 3'-diphosphate 5'-triphosphate + H2O <=> Guanosine 3',5'-bis(diphosphate) + Orthophosphate (R03409, EC 3.6.1.11, 3.6.1.40). Catalysed by exopolyphosphatase / guanosine-5'-triphosphate,3'-diphosphate pyrophosphatase: RHA1_ro05780, RHA1_ro02065.
  Guanosine 3',5'-bis(diphosphate) <=> GDP. Guanosine 3',5'-bis(diphosphate) + H2O <=> GDP + Diphosphate (R00336, EC 3.1.7.2). Catalysed by GTP diphosphokinase / guanosine-3',5'-bis(diphosphate) 3'-diphosphatase: relA.
  GTP => 3',5'-Cyclic GMP. GTP <=> 3',5'-Cyclic GMP + Diphosphate (R00434, EC 4.6.1.1). Catalysed by adenylate cyclase: RHA1_ro05168, RHA1_ro02184, RHA1_ro01460, RHA1_ro05084, RHA1_ro01942.
  IDP <=> ITP. ATP + IDP <=> ADP + ITP (R00722, EC 2.7.4.6). Catalysed by nucleoside-diphosphate kinase: ndkA.
  ITP => IMP. ITP + H2O <=> IMP + Diphosphate (R00720, EC 3.6.1.66). Catalysed by XTP/dITP diphosphohydrolase: RHA1_ro01432; nucleoside triphosphate diphosphatase: RHA1_ro05761.
  alpha-D-Ribose 1-phosphate <=> D-Ribose 5-phosphate (R01057, EC 5.4.2.2). Catalysed by phosphoglucomutase: RHA1_ro06413.
  XTP => Xanthosine 5'-phosphate. XTP + H2O <=> Xanthosine 5'-phosphate + Diphosphate (R02720, EC 3.6.1.66). Catalysed by XTP/dITP diphosphohydrolase: RHA1_ro01432.
  dIDP <=> dITP. ATP + dIDP <=> ADP + dITP (R03530, EC 2.7.4.6). Catalysed by nucleoside-diphosphate kinase: ndkA.
  dITP => 2'-Deoxyinosine 5'-phosphate. dITP + H2O <=> 2'-Deoxyinosine 5'-phosphate + Diphosphate (R03531, EC 3.6.1.66). Catalysed by XTP/dITP diphosphohydrolase: RHA1_ro01432.
  Sulfate => Adenylyl sulfate. ATP + Sulfate <=> Diphosphate + Adenylyl sulfate (R00529, EC 2.7.7.4). Catalysed by bifunctional enzyme CysN/CysC: cysNC1 (RHA1_ro01267), cysNC2 (RHA1_ro01518); sulfate adenylyltransferase subunit 1: RHA1_ro01254; sulfate adenylyltransferase subunit 2: cysD (RHA1_ro01519), RHA1_ro01253, RHA1_ro01266.
  Adenylyl sulfate => 3'-Phosphoadenylyl sulfate. ATP + Adenylyl sulfate <=> ADP + 3'-Phosphoadenylyl sulfate (R00509, EC 2.7.1.25). Catalysed by bifunctional enzyme CysN/CysC: cysNC1, cysNC2.
  Adenylyl sulfate => P1,P4-Bis(5'-adenosyl)tetraphosphate. Adenylyl sulfate + ATP <=> Sulfate + P1,P4-Bis(5'-adenosyl)tetraphosphate (R01618, EC 2.7.7.53). Catalysed by ATP adenylyltransferase: RHA1_ro06879.

Name of this pathway: Purine metabolism - Rhodococcus jostii
KEGG pathway rha00230
Class: Metabolism > Nucleotide metabolism

Modules complete in this genome:
  De novo purine biosynthesis, PRPP + glutamine => IMP (M00048)
  Adenine ribonucleotide biosynthesis, IMP => ADP,ATP (M00049)
  Guanine ribonucleotide biosynthesis, IMP => GDP,GTP (M00050)
  Deoxyribonucleotide biosynthesis, ADP/GDP/CDP/UDP => dATP/dGTP/dCTP/dUTP (M00053)
  PRPP biosynthesis, ribose-5P => PRPP (M00005)
  Purine degradation, xanthine => urea (M00546)
  Guanine ribonucleotide degradation, GMP => Urate (M00959)
  Adenine ribonucleotide degradation, AMP => Urate (M00958)
